Organism: Thermoflavifilum thermophilum. Proteins placed by automatic annotation (unreviewed entries).

Sub-pathway: L-leucine from 3-methyl-2-oxobutanoate
Step 1 of 4: 2-isopropylmalate synthase (EC 2.3.3.13). Genes: leuA (SAMN05660895_0144, A0A1I7MYX0)
  3-methyl-2-oxobutanoate + acetyl-CoA + H2O = (2S)-2-isopropylmalate + CoA + H(+) [RHEA:21524]
Step 2 of 4: 3-isopropylmalate dehydratase (EC 4.2.1.33). Genes: leuC (SAMN05660895_0147, A0A1I7MYU2), leuD (SAMN05660895_0146, A0A1I7MYV3)
  (2R,3S)-3-isopropylmalate = (2S)-2-isopropylmalate [RHEA:32287]
Step 3 of 4: 3-isopropylmalate dehydrogenase (EC 1.1.1.85). Genes: leuB (SAMN05660895_0145, A0A1I7MZ48)
  (2R,3S)-3-isopropylmalate + NAD(+) = 4-methyl-2-oxopentanoate + CO2 + NADH [RHEA:32271]
Step 4 of 4: branched-chain-amino-acid transaminase (EC 2.6.1.42). Genes: SAMN05660895_0502 (A0A1I7N3H8)
  L-isoleucine + 2-oxoglutarate = (S)-3-methyl-2-oxopentanoate + L-glutamate [RHEA:24801]
  L-valine + 2-oxoglutarate = 3-methyl-2-oxobutanoate + L-glutamate [RHEA:24813]
  L-leucine + 2-oxoglutarate = 4-methyl-2-oxopentanoate + L-glutamate [RHEA:18321]

Pathway: L-leucine biosynthesis (amino-acid biosynthesis) in Thermoflavifilum thermophilum.
